MapMan bin: Protein biosynthesis > ribosome biogenesis > large ribosomal subunit (LSU) > LSU processome > pre-60S ribosomal subunit nuclear assembly > assembly factor (NLE)
Species: Malus domestica
Database: MapMan bin assignment (PLAZA 5.0)
Identifier: 17.1.2.2.1.12
Parent bin: Protein biosynthesis > ribosome biogenesis > large ribosomal subunit (LSU) > LSU processome > pre-60S ribosomal subunit nuclear assembly

Genes assigned to this bin (3):
- MD02G1305600
- MD17G1287700
- MD09G1280600
